Type II secretion/Type IV pili in Sulfuricella denitrificans skB26

Genome GCF_000297055.2 (Betaproteobacteria); 23 of 27 orthologous groups present.

- FimT, Type IV pilus assembly protein FimT or FimU (COG4970): SCD_RS10510 (WP_023506945.1, 172 aa)
- GspC, Type II secretion system/type IV pili GspC/PulC/PilP protein, contains PDZ domain (COG3031): SCD_RS06515 (WP_161626925.1, 280 aa)
- GspD, Type II/type III secretion systems/type IV pilus secretin GspD/PulD/PilQ/YscC/InvG/EscC/HrcC,GspD/ SctC family (COG1450): SCD_RS02845 (WP_051338766.1, 608 aa), SCD_RS06520 (WP_198408613.1, 687 aa), SCD_RS09775 (WP_009204981.1, 287 aa), SCD_RS13210 (WP_009207570.1, 612 aa)
- GspE, Type II secretion system/type IV pilus assembly ATPase GspE/PulE/PilB (COG2804): SCD_RS00155 (WP_009207176.1, 595 aa), SCD_RS02835 (WP_009206634.1, 576 aa), SCD_RS06525 (WP_009205904.1, 503 aa), SCD_RS09655 (WP_009204956.1, 786 aa), SCD_RS11370 (WP_009205303.1, 747 aa), SCD_RS12185 (WP_009205467.1, 571 aa), SCD_RS13285 (WP_009207555.1, 568 aa), SCD_RS13895 (WP_009207431.1, 565 aa)
- GspF, Type II secretion system/type IV pilus membrane platform protein GspF/PulF/PilC (COG1459): SCD_RS02830 (WP_009206635.1, 401 aa), SCD_RS06530 (WP_009205903.1, 404 aa), SCD_RS12190 (WP_009205468.1, 406 aa), SCD_RS13280 (WP_009207556.1, 409 aa), SCD_RS13890 (WP_009207432.1, 396 aa)
- GspL, Type II secretion system/type IV pilus alignment protein GspL/PulL/PilM (COG4972): SCD_RS13230 (WP_009207566.1, 312 aa), SCD_RS14555 (WP_009207298.1, 364 aa)
- GspM, Type II secretion system/type IV pilus alignment protein GspM/PulM/PilN (COG3166): SCD_RS13225 (WP_009207567.1, 208 aa), SCD_RS14560 (WP_009207297.1, 200 aa), SCD_RS15920 (WP_009207429.1, 178 aa)
- GspN, Type II secretion system protein GspN/PulN (COG6001): SCD_RS06575 (WP_009205894.1, 266 aa)
- GspO, Type II secretion system/type IV prepilin peptidase GspO/PulO/PilD (COG1989): SCD_RS12195 (WP_009205469.1, 284 aa)
- GspO, Type II secretion system/type IV prepilin peptidase GspO/PulO/PilD (COG2165): SCD_RS06540 (WP_009205901.1, 145 aa), SCD_RS06545 (WP_041673365.1, 159 aa), SCD_RS13250 (WP_009207562.1, 301 aa), SCD_RS13885 (WP_232504464.1, 145 aa), SCD_RS13925 (WP_009207425.1, 164 aa), SCD_RS13930 (WP_009207424.1, 136 aa), SCD_RS16665 (WP_009207406.1, 267 aa), SCD_RS17030 (WP_009207559.1, 130 aa), SCD_RS17035 (WP_041673511.1, 164 aa)
- ComE, Type II secretion system/DNA uptake membrane channel ComE/HofQ (COG4796): SCD_RS13920 (WP_009207426.1, 670 aa), SCD_RS14575 (WP_009207294.1, 713 aa)
- PulJ, Type II secretion system protein PulJ/XcpW (COG4795): SCD_RS06555 (WP_009205898.1, 217 aa)
- PilO, Type II secretion system/type IV pilus alignment protein PilO (COG3167): SCD_RS14565 (WP_009207296.1, 210 aa)
- FimV, Type IV pilus assembly protein FimV (COG3170): SCD_RS04360 (WP_009206334.1, 1013 aa), SCD_RS05190 (WP_148290744.1, 802 aa)
- PilA, Type IV pilus major pilin PilA (COG4969): SCD_RS17015 (WP_009205393.1, 148 aa)
- PilE, Type IV pilus minor pilin/pseudopilin PilE (COG4968): SCD_RS10505 (WP_009205128.1, 144 aa)
- PilF, Type IV pilus assembly pilotin PilF, contains TPR repeats (COG3063): SCD_RS06445 (WP_084607457.1, 330 aa), SCD_RS06705 (WP_009205867.1, 795 aa), SCD_RS08175 (WP_009205571.1, 163 aa), SCD_RS08965 (WP_009204813.1, 259 aa), SCD_RS09820 (WP_009204990.1, 951 aa), SCD_RS11810 (WP_009205394.1, 642 aa), SCD_RS14820 (WP_148290801.1, 919 aa), SCD_RS14825 (WP_009207244.1, 924 aa)
- PilJ, PilJ domain of type IV pilus chemoreceptor PilJ (COG6004): SCD_RS14465 (WP_009207317.1, 717 aa)
- PilT, Type IV pilus retraction ATPase PilT/PilU (COG2805): SCD_RS00365 (WP_009207133.1, 347 aa)
- PilV, Type IV pilus minor pilin/pseudopilin PilV (COG4967): SCD_RS13255 (WP_009207561.1, 165 aa), SCD_RS15770 (WP_023506946.1, 133 aa)
- PilW, Type IV pilus minor pilin/pseudopilin PilW (COG4966): SCD_RS10520 (WP_009205131.1, 388 aa)
- PilX, Type IV pilus assembly protein PilX (COG4726): SCD_RS15775 (WP_148290770.1, 189 aa)
- PilY1, Type IV pilus tip-associated adhesin PilY1 (COG3419): SCD_RS15780 (WP_023506947.1, 1510 aa)
Not found in this genome: EpsS (COG6003), GspS (COG6002), PilX2 (COG6006), PilY2 (COG6005)
